Carbohydrates and related molecules in Aliifodinibius roseus DSM 21986
Subsystem of EMBL GEMs Aliifodinibius roseus DSM 21986, a genome-scale metabolic model of Aliifodinibius roseus DSM 21986. It holds 7 reactions and 5 genes.
The model file names no subsystems; reactions are grouped by the subsystem or pathway that their identifiers have in BiGG, VMH, KEGG or MetaCyc, so a group may be only a fragment of its pathway.

1. Aldehyde dehydrogenase  propanal  NAD
   H2O + NAD+ + Propanal -> 2 H+ + NADH + Propionate (n-C3:0)  (cytosol)
   Genes: WP_084088171.1

2. Aldehyde dehydrogenase  aminoacetaldehyde  NAD
   H2O + NAD+ + Aminoacetaldehyde -> Glycine + H+ + NADH  (cytosol)
   Genes: WP_084088171.1

3. Aldehyde dehydrogenase  hexanal  NAD, EC 1.2.1.3, 1.2.1.36, 1.2.1.48
   H2O + NAD+ + Hexanal -> 2 H+ + Hexanoate (n-C6:0) + NADH  (cytosol)
   Genes: WP_084088171.1

4. Arabinose reductase, EC 1.1.1.2, 1.1.1.21
   L-Arabinose + H+ + NADPH <-> NADP+ + L Arabinitol  (cytosol)
   Genes: WP_073064097.1

5. Alpha N arabinofuranosidase
   3 H2O + Alpha L Arabinan -> 3 L-Arabinose  (extracellular space)
   Genes: WP_084088226.1

6. Methyl cis aconitase
   2-Methylcitrate <-> Methylisocitrate  (cytosol)
   Genes: WP_073068133.1

7. B phosphoglucomutase, EC 5.4.2.6
   Beta D glucose 6 phosphate <-> Beta D Glucose 1 phosphate  (cytosol)
   Genes: WP_073061125.1